Organism: Labilithrix luteola. Proteins placed by automatic annotation (unreviewed entries).

Sub-pathway: CTP from cytidine
Step 1 of 3: uridine/cytidine kinase (EC 2.7.1.48). Genes: AKJ09_05188 (A0A0K1PZE2)
  uridine + ATP = UMP + ADP + H(+) [RHEA:16825]
  cytidine + ATP = CMP + ADP + H(+) [RHEA:24674]

Pathway: CTP biosynthesis via salvage pathway (pyrimidine metabolism) in Labilithrix luteola.
